A KEGG organism pathway
Organism: Pseudoxanthomonas mexicana (Prokaryotes > Bacteria > other Gammaproteobacteria > Pseudoxanthomonas)
Derived from the reference map by orthology, which does not show that the pathway is active here.

Reaction sequence 1:
1) Acetyl-CoA + Oxaloacetate <=> Citrate. Citrate + CoA <=> Acetyl-CoA + H2O + Oxaloacetate (R00351, EC 2.3.3.1). Catalysed by citrate synthase: H4W19_09890, H4W19_18145.
2) Citrate <=> cis-Aconitate. Citrate <=> cis-Aconitate + H2O (R01325, EC 4.2.1.3). Catalysed by aconitate hydratase: acnA (H4W19_03630); aconitate hydratase 2 / 2-methylisocitrate dehydratase: acnB (H4W19_03645).
3) cis-Aconitate <=> Isocitrate. Isocitrate <=> cis-Aconitate + H2O (R01900, EC 4.2.1.3). Catalysed by aconitate hydratase: acnA; aconitate hydratase 2 / 2-methylisocitrate dehydratase: acnB.
4) Isocitrate => Glyoxylate. Isocitrate <=> Succinate + Glyoxylate (R00479, EC 4.1.3.1). Catalysed by isocitrate/methylisocitrate lyase: aceA (H4W19_14630).
5) Acetyl-CoA + Glyoxylate <=> (S)-Malate. (S)-Malate + CoA <=> Acetyl-CoA + H2O + Glyoxylate (R00472, EC 2.3.3.9). Catalysed by malate synthase: H4W19_14625.
6) (S)-Malate <=> Oxaloacetate. (S)-Malate + NAD+ <=> Oxaloacetate + NADH + H+ (R00342, EC 1.1.1.37). Catalysed by malate dehydrogenase: H4W19_18130.

Further reactions:
- Acetyl-CoA => Acetoacetyl-CoA. 2 Acetyl-CoA <=> CoA + Acetoacetyl-CoA (R00238, EC 2.3.1.9). Catalysed by acetyl-CoA C-acetyltransferase: H4W19_13745, H4W19_02705.
- Acetoacetyl-CoA => (R)-3-Hydroxybutanoyl-CoA. (R)-3-Hydroxybutanoyl-CoA + NADP+ <=> Acetoacetyl-CoA + NADPH + H+ (R01977, EC 1.1.1.36). Catalysed by acetoacetyl-CoA reductase: phbB (H4W19_02320), H4W19_02330.
- 2-Phosphoglycolate => Glycolate. 2-Phosphoglycolate + H2O <=> Glycolate + Orthophosphate (R01334, EC 3.1.3.18). Catalysed by phosphoglycolate phosphatase: H4W19_09745.
- Hydrogen peroxide => Oxygen. 2 Hydrogen peroxide <=> Oxygen + 2 H2O (R00009, EC 1.11.1.6). Catalysed by catalase: H4W19_13040, H4W19_00810, H4W19_04120.
- Glycine => L-Serine. 5,10-Methylenetetrahydrofolate + Glycine + H2O <=> Tetrahydrofolate + L-Serine (R00945, EC 2.1.2.1). Catalysed by glycine hydroxymethyltransferase: H4W19_09555.
- Hydroxypyruvate => D-Glycerate. D-Glycerate + NAD+ <=> Hydroxypyruvate + NADH + H+ (R01388, EC 1.1.1.81). Catalysed by glyoxylate/hydroxypyruvate/2-ketogluconate reductase: H4W19_06840.
- Hydroxypyruvate => D-Glycerate. D-Glycerate + NADP+ <=> Hydroxypyruvate + NADPH + H+ (R01392, EC 1.1.1.79, 1.1.1.81). Catalysed by glyoxylate/hydroxypyruvate/2-ketogluconate reductase: H4W19_06840.
- D-Glycerate => 3-Phospho-D-glycerate. ATP + D-Glycerate <=> ADP + 3-Phospho-D-glycerate (R01514, EC 2.7.1.31). Catalysed by D-glycerate 3-kinase: H4W19_09090.
- Glycine => Ammonia. Glycine + Tetrahydrofolate + NAD+ <=> 5,10-Methylenetetrahydrofolate + Ammonia + CO2 + NADH + H+ (R01221, EC 1.4.1.27). Catalysed by glycine cleavage system P protein (glycine dehydrogenase): gcvP (H4W19_00825); dihydrolipoyl dehydrogenase: lpdA (H4W19_11605), lpdA (H4W19_03080); glycine cleavage system T protein (aminomethyltransferase): gcvT (H4W19_16910); glycine cleavage system H protein: gcvH (H4W19_16915).
- Glycolate <=> Glyoxylate. Glycolate + NADP+ <=> Glyoxylate + NADPH + H+ (R00465, EC 1.1.1.79). Catalysed by glyoxylate/hydroxypyruvate/2-ketogluconate reductase: H4W19_06840.
- L-Glutamate => L-Glutamine. ATP + L-Glutamate + Ammonia <=> ADP + Orthophosphate + L-Glutamine (R00253, EC 6.3.1.2). Catalysed by glutamine synthetase: glnA (H4W19_13710), H4W19_01070, H4W19_01080.
- Acetate => Acetyl-CoA. ATP + Acetate + CoA <=> AMP + Diphosphate + Acetyl-CoA (R00235, EC 6.2.1.1). Catalysed by acetyl-CoA synthetase: acs (H4W19_12255).
- 4-Hydroxy-2-oxoglutarate <=> Pyruvate + Glyoxylate (R00470, EC 4.1.3.42). Catalysed by 2-dehydro-3-deoxyphosphogluconate aldolase / (4S)-4-hydroxy-2-oxoglutarate aldolase: H4W19_05865.
- N-Formylderivatives => Formate. N-Formyl-L-glutamate + H2O <=> Formate + L-Glutamate (R00525, EC 3.5.1.68). Catalysed by N-formylglutamate deformylase: hutG (H4W19_00500).
- N-Formylderivatives => Formate. 10-Formyltetrahydrofolate + H2O <=> Formate + Tetrahydrofolate (R00944, EC 3.5.1.10). Catalysed by formyltetrahydrofolate deformylase: purU (H4W19_13480).
- N-Formylderivatives => Formate. L-Formylkynurenine + H2O <=> Formate + L-Kynurenine (R01959, EC 3.5.1.9). Catalysed by arylformamidase: H4W19_13550.

Compounds on the reference map, across all species:
Oxygen; CO2; Ammonia; Pyruvate; Acetyl-CoA; L-Glutamate; 2-Oxoglutarate; Hydrogen peroxide; Acetate; Oxaloacetate; Glycine; Succinate; Glyoxylate; Formate; L-Glutamine; L-Serine; Succinyl-CoA; Propanoyl-CoA; Glycerone phosphate; Butanoyl-CoA; (S)-Malate; Citrate; Glycolate; Hydroxypyruvate; 3-Phospho-D-glycerate; Oxalate; D-Glycerate; Glycolaldehyde; Isocitrate; Oxalyl-CoA; Acetoacetyl-CoA; cis-Aconitate; meso-Tartaric acid; 2-Phospho-D-glycerate; (S)-Methylmalonyl-CoA; Formyl-CoA; Crotonoyl-CoA; Pentanoyl-CoA; (R,R)-Tartaric acid; Dihydroxyfumarate; 2-Phosphoglycolate; 4-Hydroxy-2-oxoglutarate; 2-Hydroxy-3-oxopropanoate; D-Ribulose 1,5-bisphosphate; (R)-Methylmalonyl-CoA; Ethylene glycol; Mesaconate; 3-Ethylmalate; 3-Oxalomalate; 3-Propylmalate; Formyl phosphate; 2-Hydroxy-3-oxoadipate; 2-Hydroxy-3-oxosuccinate; trans-2,3-Epoxysuccinate; (R)-3-Hydroxybutanoyl-CoA; L-threo-3-Methylaspartate; L-Malyl-CoA; L-erythro-3-Methylmalyl-CoA; 2-Methylfumaryl-CoA; N-Formylderivatives; (2S)-Ethylmalonyl-CoA; (2S)-Methylsuccinyl-CoA; (2R)-Ethylmalonyl-CoA; D-Ribulose 1-phosphate

This pathway is Glyoxylate and dicarboxylate metabolism - Pseudoxanthomonas mexicana.
KEGG pathway pmex00630
Class: Metabolism > Carbohydrate metabolism

Modules complete in this genome:
- Glyoxylate cycle (M00012)
- Glycine cleavage system (M00621)

Related pathways:
- Glycolysis / Gluconeogenesis; Citrate cycle (TCA cycle); Pentose phosphate pathway; Ascorbate and aldarate metabolism; Fatty acid degradation; Purine metabolism; Alanine, aspartate and glutamate metabolism; Glycine, serine and threonine metabolism; Pyruvate metabolism; Carbon fixation by Calvin cycle; Vitamin B6 metabolism; Nitrogen metabolism
